Organism: Raphanus raphanistrum
Source: PlantRegMap
Method: promoter scan with the factor's binding motif, no further support

Genes with the motif in their promoter (2387):
RrC1003_p7, RrC10079_p5, RrC1007_p4, RrC10090_p1, RrC10108_p3, RrC10116_p1, RrC10125_p1, RrC10127_p4, RrC10139_p1, RrC1013_p6, RrC1013_p7, RrC1014_p2, RrC1016_p4, RrC10185_p2, RrC1018_p2, RrC10194_p2, RrC1019_p2, RrC1019_p3, RrC1020_p2, RrC1020_p4, RrC1022_p1, RrC10233_p1, RrC1023_p3, RrC10244_p1, RrC10253_p1,
RrC10253_p2, RrC10259_p2, RrC1025_p4, RrC10265_p1, RrC1026_p3, RrC10274_p1, RrC10293_p1, RrC1029_p2, RrC102_p4, RrC102_p6, RrC1030_p1, RrC10316_p1, RrC1033_p1, RrC1033_p6, RrC10345_p1, RrC10347_p1, RrC10367_p1, RrC1036_p4, RrC1036_p5, RrC10376_p3, RrC1037_p5, RrC1038_p5, RrC10390_p1, RrC10398_p1, RrC10405_p1,
RrC10405_p2, RrC10422_p1, RrC10438_p2, RrC1044_p2, RrC10453_p2, RrC10490_p1, RrC1049_p1, RrC1049_p6, RrC1051_p2, RrC1051_p4, RrC10528_p1, RrC10550_p1, RrC10551_p1, RrC10583_p1, RrC1061_p3, RrC10626_p2, RrC10630_p1, RrC10649_p1, RrC10654_p3, RrC10678_p1, RrC10679_p1, RrC106_p2, RrC106_p5, RrC1071_p2, RrC10720_p1,
RrC10727_p1, RrC10733_p1, RrC1073_p2, RrC10770_p1, RrC1078_p2, RrC10803_p1, RrC1082_p1, RrC10864_p2, RrC1086_p2, RrC1087_p3, RrC10882_p1, RrC10883_p2, RrC1088_p5, RrC1088_p6, RrC10895_p1, RrC108_p1, RrC10913_p2, RrC1092_p2, RrC1092_p3, RrC1093_p1, RrC1093_p2, RrC1095_p1, RrC1095_p3, RrC1095_p4, RrC1097_p3,
RrC1100_p3, RrC1101_p2, RrC11030_p3, RrC11043_p2, RrC1105_p2, RrC11096_p1, RrC110_p2, RrC110_p3, RrC110_p4, RrC11100_p1, RrC11117_p1, RrC11122_p1, RrC11125_p1, RrC1113_p4, RrC111_p1, RrC111_p3, RrC11210_p2, RrC11248_p1, RrC1124_p5, RrC1125_p3, RrC1125_p4, RrC11281_p1, RrC1128_p6, RrC11310_p1, RrC11311_p1,
RrC11320_p4, RrC1135_p1, RrC11388_p1, RrC11426_p1, RrC11431_p1, RrC11446_p1, RrC1145_p2, RrC1148_p4, RrC1148_p7, RrC11491_p1, RrC11495_p2, RrC114_p3, RrC1150_p2, RrC11510_p1, RrC11514_p1, RrC11528_p1, RrC1152_p3, RrC1152_p5, RrC11530_p1, RrC1153_p6, RrC11541_p2, RrC11546_p1, RrC1156_p6, RrC11574_p3, RrC11580_p1,
RrC11580_p2, RrC1159_p3, RrC115_p2, RrC11614_p1, RrC11624_p1, RrC1165_p6, RrC1168_p1, RrC11700_p2, RrC11708_p2, RrC11712_p1, RrC1171_p1, RrC1172_p5, RrC1173_p2, RrC11741_p2, RrC11750_p1, RrC117_p1, RrC117_p5, RrC11800_p1, RrC1181_p4, RrC1183_p3, RrC11858_p1, RrC1186_p2, RrC11872_p2, RrC11879_p1, RrC11889_p1,
RrC1188_p1, RrC11909_p2, RrC1190_p2, RrC11914_p1, RrC1192_p2, RrC1192_p4, RrC11937_p2, RrC1195_p1, RrC1196_p4, RrC11971_p1, RrC1198_p5, RrC1198_p6, RrC11993_p2, RrC11_p12, RrC11_p9, RrC1200_p3, RrC1200_p4, RrC1200_p7, RrC12026_p2, RrC12033_p3, RrC12036_p1, RrC12045_p1, RrC1206_p2, RrC1206_p3, RrC12092_p1,
RrC12102_p1, RrC12106_p2, RrC12120_p1, RrC1214_p1, RrC12153_p1, RrC12181_p1, RrC12189_p1, RrC1218_p2, RrC12199_p2, RrC121_p4, RrC12216_p1, RrC12217_p2, RrC12225_p1, RrC12310_p1, RrC12312_p1, RrC12321_p1, RrC12333_p2, RrC12336_p2, RrC1234_p1, RrC1235_p4, RrC1236_p2, RrC12396_p2, RrC1239_p4, RrC123_p1, RrC12418_p1,
RrC12439_p1, RrC1243_p1, RrC1244_p3, RrC1246_p6, RrC12477_p1, RrC12480_p1, RrC124_p8, RrC1250_p1, RrC12510_p3, RrC12512_p1, RrC1252_p2, RrC12540_p1, RrC12540_p2, RrC12549_p2, RrC12555_p1, RrC1257_p3, RrC12614_p1, RrC12638_p2, RrC12645_p2, RrC12665_p1, RrC1267_p1, RrC1267_p5, RrC12690_p2, RrC12692_p1, RrC126_p1,
RrC1271_p4, RrC12742_p1, RrC12761_p1, RrC12761_p3, RrC12771_p1, RrC1284_p7, RrC12857_p1, RrC12884_p1, RrC12888_p2, RrC128_p10, RrC128_p11, RrC128_p2, RrC128_p3, RrC12909_p1, RrC12960_p1, RrC12986_p1, RrC1299_p4, RrC13007_p1, RrC13010_p1, RrC13027_p1, RrC13029_p1, RrC1302_p5, RrC13033_p1, RrC13067_p1, RrC1307_p7,
RrC130_p4, RrC130_p8, RrC1310_p5, RrC1310_p6, RrC13118_p1, RrC1311_p3, RrC13121_p1, RrC13129_p1, RrC13149_p2, RrC13155_p1, RrC13164_p1, RrC13165_p2, RrC1317_p4, RrC1318_p3, RrC1318_p6, RrC13190_p1, RrC131_p8, RrC13205_p1, RrC13239_p1, RrC13242_p1, RrC13253_p1, RrC1326_p2, RrC1326_p3, RrC13299_p1, RrC13331_p1,
RrC1333_p5, RrC1334_p6, RrC1336_p1, RrC1336_p2, RrC13376_p1, RrC13378_p1, RrC13382_p1, RrC1338_p2, RrC1344_p3, RrC1344_p4, RrC13466_p3, RrC1346_p3, RrC1350_p1, RrC13510_p1, RrC13522_p1, RrC1352_p2, RrC1352_p4, RrC13547_p1, RrC13554_p1, RrC13554_p2, RrC1356_p2, RrC1357_p2, RrC13595_p2, RrC135_p7, RrC13606_p1,
RrC1364_p1, RrC1364_p5, RrC13664_p1, RrC13667_p1, RrC1366_p4, RrC13671_p1, RrC13679_p1, RrC1369_p2, RrC136_p9, RrC1370_p3, RrC1372_p6, RrC13761_p1, RrC13787_p1, RrC13789_p1, RrC13797_p1, RrC13832_p1, RrC1383_p1, RrC1383_p5, RrC13873_p1, RrC13891_p1, RrC1389_p3, RrC138_p2, RrC1390_p2, RrC1390_p3, RrC1390_p4,
RrC13928_p1, RrC13985_p1, RrC139_p4, RrC13_p10, RrC13_p11, RrC14004_p1, RrC1402_p4, RrC14034_p1, RrC1406_p2, RrC14123_p2, RrC14127_p2, RrC1412_p2, RrC1412_p3, RrC14140_p1, RrC1415_p3, RrC14188_p1, RrC14191_p1, RrC14191_p2, RrC14207_p1, RrC1420_p2, RrC1420_p3, RrC14269_p1, RrC14273_p1, RrC1427_p1, RrC14285_p1,
RrC14297_p2, RrC142_p8, RrC14309_p1, RrC1431_p3, RrC14324_p2, RrC14327_p2, RrC1432_p5, RrC14358_p1, RrC14373_p1, RrC143_p6, RrC1440_p1, RrC14432_p2, RrC1443_p6, RrC14458_p1, RrC14488_p2, RrC1448_p1, RrC1450_p3, RrC1450_p6, RrC14531_p1, RrC14542_p1, RrC14546_p1, RrC14570_p1, RrC14626_p1, RrC14648_p1, RrC14652_p1,
RrC14656_p1, RrC14656_p2, RrC1467_p5, RrC14686_p1, RrC146_p2, RrC14711_p1, RrC1472_p1, RrC1472_p4, RrC14741_p2, RrC14743_p1, RrC14761_p2, RrC1476_p2, RrC1476_p5, RrC14771_p1, RrC14779_p1, RrC14779_p2, RrC1477_p1, RrC14786_p1, RrC1479_p1, RrC14827_p1, RrC14827_p2, RrC14849_p1, RrC1485_p2, RrC14880_p1, RrC14897_p2,
RrC148_p3, RrC1491_p1, RrC14929_p1, RrC1492_p1, RrC1495_p3, RrC14960_p1, RrC14962_p2, RrC14970_p1, RrC1497_p1, RrC14990_p2, RrC1499_p1, RrC14_p1, RrC14_p15, RrC15031_p2, RrC15086_p1, RrC15095_p1, RrC150_p5, RrC1514_p4, RrC15175_p1, RrC1522_p1, RrC15230_p1, RrC1523_p2, RrC15245_p2, RrC1525_p5, RrC15269_p1,
RrC1528_p4, RrC1529_p2, RrC15309_p2, RrC15317_p1, RrC1531_p6, RrC1534_p4, RrC15351_p1, RrC1535_p2, RrC1536_p1, RrC1537_p1, RrC1539_p4, RrC153_p8, RrC15406_p1, RrC15407_p1, RrC1543_p1, RrC1544_p5, RrC15450_p1, RrC15452_p2, RrC15458_p1, RrC1549_p4, RrC154_p10, RrC15515_p1, RrC1552_p5, RrC15544_p1, RrC1554_p1,
RrC1555_p4, RrC15589_p1, RrC1560_p2, RrC15646_p1, RrC15658_p1, RrC15661_p1, RrC15723_p1, RrC15748_p2, RrC1574_p3, RrC15765_p2, RrC15786_p1, RrC1579_p2, RrC1580_p4, RrC1581_p2, RrC1582_p1, RrC15837_p1, RrC1583_p3, RrC1584_p3, RrC15895_p2, RrC158_p5, RrC158_p6, RrC15910_p1, RrC15925_p1, RrC15946_p2, RrC159_p4,
RrC15_p15, RrC1605_p2, RrC1605_p4, RrC1605_p5, RrC1606_p3, RrC16073_p1, RrC16076_p1, RrC16086_p1, RrC1609_p6, RrC16114_p1, RrC1612_p3, RrC16130_p1, RrC16132_p1, RrC16143_p1, RrC16149_p1, RrC16188_p2, RrC16193_p2, RrC1620_p4, RrC16243_p1, RrC16299_p1, RrC16301_p1, RrC16312_p1, RrC1634_p4, RrC1635_p2, RrC1635_p7,
RrC16381_p1, RrC16398_p2, RrC16422_p2, RrC16450_p1, RrC16461_p1, RrC16464_p1, RrC16478_p1, RrC16479_p2, RrC1647_p2, RrC16490_p1, RrC16491_p1, RrC16497_p1, RrC164_p6, RrC1650_p2, RrC1654_p3, RrC16578_p1, RrC1659_p4, RrC1660_p5, RrC1660_p6, RrC1660_p7, RrC1666_p2, RrC1668_p7, RrC16709_p1, RrC16758_p2, RrC16779_p1,
RrC1686_p3, RrC16884_p1, RrC1690_p3, RrC16925_p1, RrC16967_p1, RrC1698_p4, RrC16992_p1, RrC16992_p2, RrC16999_p1, RrC169_p8, RrC16_p13, RrC17005_p1, RrC1700_p2, RrC17019_p1, RrC1702_p4, RrC1704_p3, RrC1704_p4, RrC17074_p1, RrC1707_p2, RrC17086_p1, RrC1708_p3, RrC170_p2, RrC17113_p1, RrC17138_p2, RrC17150_p1,
RrC1717_p4, RrC1717_p5, RrC17194_p1, RrC171_p4, RrC17203_p1, RrC1721_p6, RrC17240_p1, RrC17244_p1, RrC17264_p1, RrC17264_p2, RrC1729_p3, RrC17316_p1, RrC1731_p3, RrC17325_p2, RrC173_p12, RrC17410_p1, RrC17411_p1, RrC1743_p4, RrC1743_p6, RrC17472_p1, RrC17472_p2, RrC17480_p2, RrC174_p4, RrC1750_p1, RrC17516_p1,
RrC17518_p2, RrC1756_p1, RrC1756_p2, RrC1757_p5, RrC1758_p7, RrC1758_p8, RrC17659_p1, RrC1766_p3, RrC17675_p1, RrC1768_p3, RrC17712_p1, RrC17714_p2, RrC1777_p4, RrC1777_p5, RrC177_p9, RrC17801_p1, RrC17816_p2, RrC17849_p2, RrC1784_p2, RrC17860_p1, RrC1787_p5, RrC1789_p1, RrC178_p4, RrC17905_p1, RrC1791_p2,
RrC1791_p3, RrC17935_p1, RrC17951_p1, RrC17951_p2, RrC17964_p1, RrC1798_p5, RrC1799_p1, RrC179_p3, RrC18020_p1, RrC18022_p1, RrC1802_p1, RrC1805_p4, RrC18090_p1, RrC1815_p5, RrC1817_p3, RrC18180_p1, RrC1819_p1, RrC18221_p1, RrC1822_p1, RrC1822_p3, RrC1827_p5, RrC18310_p1, RrC18312_p1, RrC18312_p2, RrC1835_p1,
RrC1836_p6, RrC18370_p1, RrC1837_p1, RrC183_p6, RrC183_p7, RrC18453_p2, RrC18516_p1, RrC1853_p7, RrC1855_p2, RrC1856_p1, RrC1865_p1, RrC18792_p1, RrC187_p4, RrC187_p6, RrC18805_p1, RrC1881_p6, RrC1883_p2, RrC18862_p1, RrC18868_p1, RrC1886_p1, RrC18878_p1, RrC1887_p1, RrC188_p7, RrC18922_p1, RrC18955_p1,
RrC1897_p3, RrC1897_p5, RrC18984_p2, RrC18998_p1, RrC18_p10, RrC18_p11, RrC18_p2, RrC19001_p1, RrC19007_p1, RrC19078_p2, RrC19124_p1, RrC19125_p1, RrC1916_p1, RrC19176_p1, RrC19227_p1, RrC1928_p1, RrC19301_p1, RrC1931_p1, RrC19320_p1, RrC19386_p1, RrC19395_p2, RrC193_p4, RrC19400_p1, RrC19434_p1, RrC19442_p1,
RrC1946_p5, RrC19479_p1, RrC1947_p3, RrC1949_p1, RrC19508_p1, RrC1950_p2, RrC1950_p3, RrC1953_p3, RrC1953_p4, RrC1955_p2, RrC19560_p1, RrC1956_p6, RrC1958_p7, RrC195_p1, RrC19606_p1, RrC1962_p1, RrC19651_p1, RrC19662_p1, RrC19732_p1, RrC19747_p1, RrC19800_p2, RrC19803_p1, RrC1981_p5, RrC1984_p3, RrC19905_p1,
RrC1990_p1, RrC19931_p1, RrC1993_p3, RrC19977_p1, RrC1998_p1, RrC1998_p5, RrC19991_p1, RrC199_p5, RrC199_p9, RrC1_p16, RrC1_p21, RrC20018_p1, RrC2001_p2, RrC2001_p5, RrC2003_p3, RrC2003_p6, RrC20059_p1, RrC20059_p2, RrC20069_p1, RrC20098_p1, RrC20104_p1, RrC2021_p4, RrC2024_p1, RrC2024_p3, RrC202_p1,
RrC2036_p2, RrC20376_p1, RrC2041_p3, RrC20492_p1, RrC20502_p1, RrC20507_p1, RrC2052_p2, RrC20531_p1, RrC2053_p3, RrC20541_p1, RrC20585_p1, RrC2058_p3, RrC2059_p5, RrC2060_p5, RrC20619_p1, RrC2063_p1, RrC2067_p5, RrC20718_p2, RrC20729_p1, RrC2073_p3, RrC20759_p1, RrC2075_p1, RrC2075_p3, RrC2076_p2, RrC2077_p1,
RrC20780_p1, RrC2083_p2, RrC2083_p3, RrC20849_p1, RrC20870_p1, RrC20897_p1, RrC2090_p5, RrC2092_p5, RrC2093_p3, RrC2093_p4, RrC2097_p2, RrC2098_p3, RrC209_p4, RrC209_p5, RrC2101_p2, RrC2102_p4, RrC2105_p2, RrC2108_p2, RrC21122_p1, RrC2114_p2, RrC2115_p4, RrC2117_p2, RrC2117_p6, RrC21189_p1, RrC2118_p3,
RrC211_p6, RrC2121_p2, RrC21220_p1, RrC21224_p2, RrC21256_p2, RrC21263_p1, RrC2126_p3, RrC21279_p1, RrC21301_p2, RrC21317_p1, RrC21319_p1, RrC2137_p3, RrC2137_p5, RrC213_p3, RrC2141_p3, RrC2146_p1, RrC2146_p4, RrC2146_p5, RrC2148_p2, RrC2149_p1, RrC21502_p1, RrC21540_p1, RrC21561_p1, RrC21561_p2, RrC21582_p1,
RrC21587_p1, RrC21592_p1, RrC21618_p1, RrC2161_p2, RrC21645_p1, RrC21688_p1, RrC2172_p3, RrC21781_p1, RrC2181_p6, RrC21826_p1, RrC21836_p1, RrC2183_p1, RrC2184_p1, RrC2188_p3, RrC218_p1, RrC2190_p4, RrC2193_p2, RrC2196_p2, RrC21973_p1, RrC2199_p1, RrC22003_p1, RrC2204_p2, RrC22060_p2, RrC2206_p2, RrC220_p2,
RrC2213_p2, RrC2213_p3, RrC2215_p3, RrC2218_p3, RrC22202_p1, RrC2220_p1, RrC22251_p1, RrC2227_p1, RrC222_p4, RrC22350_p1, RrC2235_p5, RrC223_p1, RrC2241_p4, RrC2245_p1, RrC2249_p3, RrC2254_p6, RrC225_p4, RrC2260_p4, RrC22617_p1, RrC22629_p1, RrC22654_p1, RrC2266_p1, RrC2266_p2, RrC22675_p2, RrC2269_p2,
RrC227_p3, RrC2280_p1, RrC2281_p2, RrC22846_p1, RrC2287_p1, RrC2287_p4, RrC228_p10, RrC2290_p3, RrC22913_p1, RrC2292_p1, RrC2293_p3, RrC2294_p1, RrC2298_p2, RrC23021_p1, RrC2303_p5, RrC2305_p1, RrC2306_p1, RrC2307_p1, RrC2307_p2, RrC23096_p1, RrC230_p1, RrC23120_p1, RrC2315_p7, RrC23189_p1, RrC2318_p1,
RrC231_p7, RrC231_p8, RrC2321_p5, RrC2328_p1, RrC2330_p3, RrC23312_p1, RrC2335_p3, RrC23368_p1, RrC23369_p1, RrC23385_p2, RrC233_p10, RrC23405_p1, RrC2341_p3, RrC234_p6, RrC23567_p1, RrC2356_p1, RrC23589_p1, RrC2364_p2, RrC2364_p3, RrC2373_p3, RrC23764_p1, RrC23776_p1, RrC2377_p2, RrC2378_p4, RrC23803_p1,
RrC2381_p2, RrC2383_p2, RrC23848_p1, RrC2386_p1, RrC23894_p1, RrC2389_p1, RrC23904_p1, RrC2393_p5, RrC23940_p1, RrC2395_p4, RrC2397_p1, RrC2397_p4, RrC23_p11, RrC23_p13, RrC23_p14, RrC24034_p1, RrC24061_p1, RrC24090_p1, RrC240_p3, RrC24124_p1, RrC2412_p2, RrC2418_p3, RrC24234_p1, RrC2426_p1, RrC2430_p2,
RrC2432_p1, RrC2432_p3, RrC24334_p1, RrC2433_p3, RrC24347_p1, RrC2437_p3, RrC2438_p2, RrC243_p1, RrC2445_p5, RrC2445_p6, RrC244_p4, RrC24521_p1, RrC24569_p1, RrC2458_p6, RrC245_p7, RrC2461_p4, RrC2462_p3, RrC24659_p1, RrC2469_p3, RrC246_p2, RrC246_p4, RrC24707_p1, RrC24713_p1, RrC2471_p5, RrC2471_p6,
RrC24749_p1, RrC2480_p3, RrC2481_p3, RrC24825_p1, RrC24830_p1, RrC2484_p1, RrC24893_p1, RrC2490_p1, RrC2495_p2, RrC249_p2, RrC249_p6, RrC24_p2, RrC24_p4, RrC2504_p2, RrC2506_p1, RrC250_p3, RrC2512_p1, RrC251_p2, RrC2520_p3, RrC25231_p1, RrC2524_p1, RrC2525_p2, RrC25266_p1, RrC2528_p2, RrC2534_p1,
RrC2535_p3, RrC25365_p1, RrC2537_p4, RrC2542_p3, RrC2544_p1, RrC2545_p3, RrC25463_p1, RrC2546_p4, RrC25478_p1, RrC25533_p1, RrC25561_p1, RrC2556_p1, RrC2556_p2, RrC25570_p1, RrC25591_p1, RrC2560_p1, RrC2562_p2, RrC25694_p1, RrC25730_p1, RrC2575_p3, RrC2576_p1, RrC257_p1, RrC257_p10, RrC2580_p2, RrC2582_p2,
RrC2589_p2, RrC2589_p4, RrC258_p3, RrC2592_p1, RrC2600_p2, RrC2600_p6, RrC2604_p3, RrC26108_p1, RrC2613_p1, RrC2615_p3, RrC26217_p1, RrC2630_p3, RrC2632_p3, RrC26360_p1, RrC2644_p2, RrC2649_p2, RrC2650_p2, RrC2650_p4, RrC2650_p5, RrC26516_p1, RrC26591_p1, RrC26601_p1, RrC2661_p1, RrC26647_p1, RrC2671_p3,
RrC2671_p4, RrC2673_p2, RrC2674_p2, RrC26798_p1, RrC26860_p1, RrC268_p7, RrC2691_p1, RrC2697_p1, RrC2697_p3, RrC27014_p1, RrC2707_p1, RrC270_p3, RrC2713_p5, RrC2717_p1, RrC27218_p1, RrC2726_p3, RrC2728_p1, RrC272_p2, RrC27313_p1, RrC27328_p1, RrC27369_p1, RrC273_p4, RrC27448_p1, RrC2746_p2, RrC27524_p1,
RrC27608_p1, RrC2763_p4, RrC276_p3, RrC2770_p2, RrC27713_p1, RrC27714_p1, RrC27727_p1, RrC2773_p3, RrC2776_p1, RrC2779_p2, RrC27801_p1, RrC2785_p1, RrC2786_p3, RrC2798_p2, RrC279_p1, RrC2800_p2, RrC28046_p1, RrC2818_p2, RrC2819_p4, RrC281_p9, RrC2823_p4, RrC2832_p1, RrC28373_p1, RrC28388_p1, RrC283_p10,
RrC283_p6, RrC283_p7, RrC283_p8, RrC283_p9, RrC2848_p3, RrC2856_p5, RrC28584_p1, RrC28604_p1, RrC2860_p1, RrC2861_p1, RrC2864_p2, RrC2866_p3, RrC28672_p1, RrC2869_p1, RrC286_p8, RrC286_p9, RrC2871_p1, RrC2871_p2, RrC2872_p1, RrC28757_p2, RrC28768_p1, RrC2877_p1, RrC28815_p1, RrC28848_p1, RrC288_p9,
RrC2894_p4, RrC2896_p2, RrC28988_p1, RrC28999_p1, RrC2899_p4, RrC289_p6, RrC289_p7, RrC28_p12, RrC29018_p1, RrC2903_p1, RrC2903_p4, RrC2904_p1, RrC29067_p1, RrC29074_p1, RrC29151_p1, RrC291_p3, RrC291_p4, RrC291_p6, RrC2921_p1, RrC29242_p1, RrC2924_p3, RrC292_p5, RrC2930_p4, RrC2931_p3, RrC2935_p3,
RrC2935_p4, RrC29360_p1, RrC2944_p2, RrC2945_p3, RrC29481_p1, RrC294_p1, RrC29517_p1, RrC295_p10, RrC295_p5, RrC29602_p1, RrC2964_p2, RrC2964_p3, RrC296_p2, RrC2972_p4, RrC2972_p5, RrC2973_p3, RrC2973_p4, RrC29774_p1, RrC2978_p3, RrC2978_p4, RrC297_p3, RrC2983_p1, RrC2985_p2, RrC298_p2, RrC2993_p2,
RrC299_p3, RrC299_p4, RrC29_p12, RrC2_p12, RrC2_p21, RrC2_p3, RrC300_p7, RrC301_p7, RrC3020_p2, RrC30333_p1, RrC3036_p2, RrC3041_p2, RrC30486_p1, RrC304_p3, RrC3058_p1, RrC3058_p6, RrC3059_p1, RrC3059_p2, RrC305_p5, RrC305_p6, RrC30624_p1, RrC3062_p3, RrC3065_p2, RrC30783_p1, RrC3086_p2,
RrC30886_p1, RrC3088_p2, RrC3090_p2, RrC3090_p3, RrC3097_p3, RrC31010_p1, RrC31026_p1, RrC3103_p4, RrC3105_p3, RrC31098_p1, RrC310_p2, RrC3114_p3, RrC31159_p1, RrC3128_p1, RrC3129_p2, RrC31307_p1, RrC3134_p4, RrC3135_p3, RrC3139_p2, RrC313_p11, RrC313_p12, RrC31404_p1, RrC3153_p6, RrC3154_p2, RrC315_p8,
RrC31615_p2, RrC3178_p2, RrC3183_p1, RrC318_p3, RrC31936_p1, RrC3195_p1, RrC320_p4, RrC32129_p1, RrC321_p4, RrC3225_p1, RrC32308_p1, RrC3230_p1, RrC3231_p4, RrC3232_p3, RrC32415_p1, RrC3242_p2, RrC3253_p3, RrC3253_p4, RrC3253_p5, RrC32558_p1, RrC325_p7, RrC3270_p2, RrC32744_p1, RrC328_p1, RrC32957_p1,
RrC329_p2, RrC32_p8, RrC32_p9, RrC3300_p3, RrC3308_p1, RrC330_p2, RrC33142_p1, RrC33177_p1, RrC331_p5, RrC3328_p1, RrC332_p1, RrC332_p5, RrC3333_p3, RrC33340_p1, RrC3338_p2, RrC3341_p4, RrC3342_p2, RrC3346_p2, RrC3353_p2, RrC3356_p3, RrC33619_p1, RrC33670_p1, RrC3379_p2, RrC3384_p2, RrC3386_p1,
RrC3388_p1, RrC3393_p2, RrC33983_p1, RrC3398_p3, RrC33_p9, RrC3400_p1, RrC34053_p1, RrC340_p10, RrC340_p9, RrC3415_p3, RrC3416_p1, RrC34245_p1, RrC34252_p1, RrC342_p7, RrC342_p9, RrC34301_p1, RrC34307_p1, RrC3430_p4, RrC34315_p1, RrC3435_p2, RrC34366_p1, RrC3449_p3, RrC34520_p1, RrC34573_p1, RrC345_p2,
RrC345_p6, RrC3474_p1, RrC3475_p4, RrC3475_p5, RrC34824_p1, RrC3499_p2, RrC34_p13, RrC3505_p3, RrC3507_p4, RrC3508_p2, RrC3519_p2, RrC353_p10, RrC3540_p2, RrC3540_p3, RrC3548_p1, RrC35538_p1, RrC3559_p3, RrC35638_p1, RrC356_p4, RrC3579_p2, RrC358_p5, RrC3601_p1, RrC3603_p2, RrC3605_p2, RrC3605_p3,
RrC36061_p1, RrC360_p6, RrC3616_p4, RrC36386_p1, RrC3641_p1, RrC3646_p2, RrC364_p2, RrC364_p3, RrC364_p4, RrC365_p7, RrC3668_p2, RrC367_p4, RrC367_p5, RrC368_p1, RrC368_p2, RrC3690_p2, RrC36_p2, RrC3703_p2, RrC3704_p3, RrC3705_p1, RrC370_p2, RrC3714_p2, RrC37158_p1, RrC3718_p3, RrC3720_p2,
RrC372_p3, RrC3733_p2, RrC37349_p1, RrC37525_p1, RrC3752_p4, RrC3755_p1, RrC3762_p4, RrC3765_p4, RrC376_p4, RrC3770_p1, RrC3771_p1, RrC37743_p1, RrC3774_p1, RrC3775_p3, RrC377_p9, RrC3785_p2, RrC378_p8, RrC37965_p1, RrC3799_p2, RrC37_p9, RrC3802_p1, RrC3806_p1, RrC3808_p1, RrC3809_p3, RrC3809_p4,
RrC380_p10, RrC380_p9, RrC38184_p1, RrC3823_p2, RrC3825_p5, RrC3831_p3, RrC3834_p4, RrC3846_p2, RrC38572_p1, RrC3859_p1, RrC3861_p2, RrC38676_p1, RrC3872_p1, RrC38730_p1, RrC3875_p2, RrC38805_p1, RrC38_p14, RrC38_p15, RrC38_p5, RrC3902_p3, RrC39065_p1, RrC3906_p3, RrC391_p4, RrC3920_p5, RrC3924_p1,
RrC3926_p1, RrC3933_p2, RrC3939_p1, RrC3945_p3, RrC3945_p4, RrC3956_p3, RrC3962_p2, RrC396_p11, RrC3973_p1, RrC397_p4, RrC397_p5, RrC3980_p2, RrC3984_p1, RrC39_p11, RrC3_p2, RrC4000_p1, RrC40016_p1, RrC4006_p1, RrC40144_p1, RrC401_p1, RrC4030_p4, RrC4039_p3, RrC4040_p2, RrC4046_p2, RrC404_p4,
RrC4063_p2, RrC4065_p1, RrC4069_p2, RrC4072_p2, RrC4082_p3, RrC4086_p1, RrC4091_p3, RrC4093_p2, RrC40946_p1, RrC4096_p3, RrC4097_p1, RrC40_p10, RrC4102_p2, RrC4109_p2, RrC411_p4, RrC4122_p3, RrC412_p3, RrC41383_p1, RrC4143_p3, RrC415_p5, RrC417_p3, RrC41836_p1, RrC4184_p2, RrC4189_p1, RrC418_p1,
RrC41910_p1, RrC41910_p2, RrC4193_p1, RrC4193_p3, RrC4194_p1, RrC4195_p4, RrC4195_p5, RrC4195_p6, RrC4197_p1, RrC4199_p3, RrC419_p4, RrC41_p9, RrC4210_p1, RrC421_p8, RrC421_p9, RrC4222_p2, RrC42246_p1, RrC4228_p1, RrC4229_p3, RrC4236_p4, RrC424_p9, RrC4255_p1, RrC42588_p1, RrC425_p10, RrC4267_p1,
RrC426_p8, RrC4270_p5, RrC4270_p6, RrC4285_p1, RrC4289_p4, RrC4292_p1, RrC4292_p2, RrC42_p4, RrC42_p5, RrC4300_p2, RrC4306_p1, RrC430_p4, RrC430_p6, RrC432_p5, RrC4332_p3, RrC4344_p3, RrC4349_p2, RrC4350_p2, RrC4356_p1, RrC435_p5, RrC4372_p2, RrC4379_p3, RrC4382_p5, RrC438_p5, RrC4395_p5,
RrC439_p5, RrC43_p15, RrC43_p6, RrC4400_p1, RrC4408_p2, RrC4414_p1, RrC4414_p3, RrC4416_p4, RrC4424_p5, RrC4436_p1, RrC4447_p2, RrC4452_p2, RrC4461_p1, RrC4470_p6, RrC447_p3, RrC4483_p4, RrC4488_p2, RrC44_p3, RrC44_p9, RrC4501_p1, RrC4505_p2, RrC4505_p4, RrC4511_p1, RrC4511_p6, RrC451_p4,
RrC45208_p1, RrC4526_p2, RrC4526_p3, RrC4536_p1, RrC4549_p2, RrC4558_p3, RrC4559_p2, RrC455_p7, RrC4562_p2, RrC4565_p5, RrC456_p7, RrC4573_p1, RrC4594_p1, RrC4595_p1, RrC459_p6, RrC4600_p1, RrC4600_p2, RrC46022_p1, RrC460_p4, RrC4618_p1, RrC4642_p1, RrC4648_p2, RrC4649_p2, RrC4651_p1, RrC4654_p3,
RrC465_p7, RrC4660_p2, RrC4663_p5, RrC4665_p5, RrC466_p1, RrC4676_p1, RrC468_p7, RrC4692_p1, RrC4694_p1, RrC4695_p1, RrC4697_p2, RrC469_p2, RrC46_p3, RrC46_p4, RrC470_p5, RrC4712_p1, RrC4719_p1, RrC4724_p3, RrC472_p6, RrC4732_p1, RrC4737_p4, RrC4741_p3, RrC4755_p1, RrC4758_p2, RrC4759_p1,
RrC475_p4, RrC4763_p1, RrC4764_p2, RrC4766_p3, RrC4766_p4, RrC4780_p1, RrC4782_p3, RrC4793_p2, RrC4797_p1, RrC47_p10, RrC4812_p3, RrC4817_p3, RrC4823_p2, RrC4824_p1, RrC482_p4, RrC4833_p4, RrC4834_p2, RrC4840_p1, RrC4840_p2, RrC4846_p5, RrC4853_p2, RrC4879_p3, RrC4880_p2, RrC4885_p3, RrC488_p3,
RrC4892_p2, RrC4896_p1, RrC48_p12, RrC48_p17, RrC48_p3, RrC48_p6, RrC48_p7, RrC4909_p2, RrC4917_p3, RrC492_p6, RrC4934_p1, RrC4939_p2, RrC4939_p3, RrC493_p4, RrC4945_p2, RrC49486_p1, RrC4949_p3, RrC4955_p3, RrC4958_p5, RrC49599_p1, RrC4966_p3, RrC4967_p3, RrC4968_p2, RrC4986_p3, RrC4995_p1,
RrC499_p4, RrC499_p8, RrC5009_p3, RrC500_p6, RrC5021_p1, RrC5022_p2, RrC50230_p1, RrC5028_p1, RrC502_p5, RrC5050_p1, RrC5057_p1, RrC5060_p4, RrC50615_p1, RrC506_p7, RrC5073_p1, RrC5077_p2, RrC508_p6, RrC5091_p3, RrC5127_p2, RrC5128_p2, RrC5130_p1, RrC5132_p1, RrC5135_p2, RrC5135_p3, RrC5139_p1,
RrC5147_p2, RrC5148_p2, RrC5148_p3, RrC5154_p1, RrC51575_p1, RrC5161_p2, RrC517_p2, RrC517_p3, RrC5194_p3, RrC5199_p2, RrC5200_p1, RrC5213_p1, RrC5221_p2, RrC5224_p3, RrC522_p2, RrC522_p8, RrC523_p5, RrC524_p2, RrC5259_p3, RrC525_p8, RrC5275_p2, RrC5282_p3, RrC5283_p1, RrC5288_p1, RrC5303_p2,
RrC5306_p2, RrC530_p1, RrC530_p5, RrC530_p9, RrC5323_p3, RrC5326_p1, RrC533_p3, RrC533_p5, RrC5342_p1, RrC5349_p1, RrC5350_p2, RrC5351_p1, RrC53544_p1, RrC5358_p1, RrC5361_p2, RrC5361_p3, RrC5374_p1, RrC5377_p1, RrC538_p4, RrC538_p6, RrC538_p7, RrC53_p2, RrC53_p3, RrC5400_p3, RrC5405_p1,
RrC5424_p1, RrC5429_p2, RrC5438_p1, RrC543_p3, RrC5440_p2, RrC5450_p1, RrC546_p1, RrC546_p8, RrC547_p3, RrC5482_p3, RrC5490_p1, RrC549_p7, RrC54_p5, RrC54_p8, RrC5504_p1, RrC5504_p2, RrC5508_p1, RrC5511_p2, RrC5521_p1, RrC5541_p3, RrC5541_p4, RrC554_p7, RrC5551_p1, RrC5560_p2, RrC5561_p4,
RrC5578_p2, RrC5582_p1, RrC5584_p3, RrC5585_p3, RrC5590_p3, RrC5597_p1, RrC55_p3, RrC55_p4, RrC5604_p1, RrC5613_p2, RrC561_p2, RrC561_p4, RrC563_p2, RrC564_p5, RrC5656_p2, RrC565_p5, RrC565_p7, RrC5670_p3, RrC5674_p1, RrC5675_p3, RrC567_p4, RrC5710_p1, RrC57167_p1, RrC5721_p3, RrC5725_p1,
RrC5744_p1, RrC574_p2, RrC5760_p1, RrC5760_p2, RrC576_p2, RrC5770_p3, RrC577_p3, RrC5781_p1, RrC5783_p1, RrC5788_p3, RrC5792_p2, RrC5793_p2, RrC5793_p3, RrC5795_p4, RrC5799_p2, RrC57_p1, RrC5804_p3, RrC580_p2, RrC5811_p1, RrC581_p2, RrC5820_p3, RrC5823_p1, RrC5826_p3, RrC5837_p3, RrC5839_p1,
RrC5839_p3, RrC5839_p4, RrC5843_p4, RrC5857_p1, RrC5859_p1, RrC5859_p4, RrC585_p3, RrC585_p4, RrC585_p5, RrC5861_p4, RrC5873_p1, RrC5874_p1, RrC5877_p1, RrC587_p5, RrC5892_p3, RrC5898_p1, RrC5935_p2, RrC5936_p1, RrC5941_p3, RrC5943_p1, RrC5944_p1, RrC595_p6, RrC5965_p1, RrC5966_p1, RrC5975_p2,
RrC5979_p3, RrC597_p4, RrC5980_p1, RrC5980_p2, RrC5988_p3, RrC5991_p2, RrC5998_p2, RrC5999_p1, RrC59_p1, RrC60054_p1, RrC6009_p2, RrC600_p6, RrC6010_p2, RrC601_p5, RrC602_p1, RrC602_p4, RrC6051_p3, RrC6051_p4, RrC6065_p2, RrC6076_p2, RrC6078_p1, RrC60858_p1, RrC6092_p1, RrC6098_p2, RrC6105_p1,
RrC6106_p2, RrC6107_p3, RrC610_p2, RrC6116_p1, RrC611_p6, RrC6129_p1, RrC612_p5, RrC6130_p2, RrC6133_p2, RrC6135_p1, RrC613_p3, RrC6142_p4, RrC6146_p3, RrC6148_p2, RrC614_p9, RrC6152_p1, RrC6160_p2, RrC616_p1, RrC6176_p1, RrC617_p2, RrC6186_p2, RrC6187_p1, RrC6188_p1, RrC6189_p1, RrC6204_p1,
RrC6204_p2, RrC621_p2, RrC622_p2, RrC622_p4, RrC6244_p1, RrC6257_p3, RrC6259_p2, RrC6267_p1, RrC6268_p1, RrC62886_p1, RrC628_p3, RrC62919_p1, RrC6298_p2, RrC629_p9, RrC62_p6, RrC6302_p1, RrC630_p7, RrC6315_p1, RrC6323_p1, RrC6325_p3, RrC6334_p4, RrC6339_p1, RrC63447_p1, RrC6347_p1, RrC635_p9,
RrC6361_p3, RrC636_p4, RrC6375_p1, RrC6376_p1, RrC637_p3, RrC637_p4, RrC6394_p1, RrC63970_p1, RrC6409_p2, RrC6409_p3, RrC6413_p2, RrC6416_p1, RrC6417_p1, RrC641_p2, RrC6425_p1, RrC6429_p3, RrC6439_p2, RrC6439_p3, RrC645_p1, RrC6461_p1, RrC6461_p3, RrC6463_p2, RrC6468_p1, RrC6475_p3, RrC6478_p2,
RrC647_p2, RrC647_p7, RrC6487_p2, RrC648_p8, RrC64_p2, RrC64_p3, RrC6508_p4, RrC6518_p1, RrC652_p4, RrC653_p4, RrC654_p4, RrC655_p4, RrC657_p2, RrC657_p6, RrC6583_p3, RrC6604_p2, RrC660_p1, RrC6610_p1, RrC6610_p3, RrC6625_p2, RrC662_p5, RrC6634_p1, RrC6637_p1, RrC6639_p2, RrC663_p2,
RrC663_p3, RrC6654_p1, RrC6661_p3, RrC6667_p3, RrC6670_p1, RrC6673_p1, RrC6682_p2, RrC6683_p1, RrC6691_p2, RrC66_p5, RrC671_p2, RrC671_p3, RrC6723_p1, RrC6734_p2, RrC6734_p3, RrC6748_p1, RrC675_p3, RrC6782_p1, RrC6782_p2, RrC6788_p2, RrC6798_p2, RrC6798_p4, RrC6805_p1, RrC6808_p4, RrC682_p2,
RrC6833_p1, RrC683_p1, RrC6840_p3, RrC6849_p3, RrC6857_p1, RrC685_p6, RrC685_p7, RrC6861_p4, RrC6872_p2, RrC687_p4, RrC688_p1, RrC689_p6, RrC68_p1, RrC6909_p1, RrC6911_p1, RrC6928_p2, RrC6947_p3, RrC694_p2, RrC6968_p2, RrC6975_p1, RrC6979_p1, RrC6996_p1, RrC69_p1, RrC69_p5, RrC6_p3,
RrC7008_p1, RrC7012_p1, RrC7014_p1, RrC7016_p1, RrC7019_p1, RrC7030_p1, RrC7031_p1, RrC7034_p4, RrC7037_p2, RrC7046_p1, RrC705_p2, RrC7069_p1, RrC7076_p2, RrC70_p12, RrC70_p4, RrC70_p9, RrC7100_p2, RrC7102_p1, RrC7114_p2, RrC7127_p2, RrC7133_p2, RrC7138_p1, RrC7146_p1, RrC7148_p2, RrC715_p1,
RrC7167_p2, RrC716_p4, RrC7172_p3, RrC7189_p1, RrC7213_p1, RrC721_p3, RrC7220_p1, RrC7228_p2, RrC723_p1, RrC7244_p4, RrC7248_p2, RrC724_p1, RrC724_p3, RrC725_p3, RrC7261_p3, RrC7274_p1, RrC7281_p1, RrC7288_p1, RrC7288_p2, RrC729_p3, RrC72_p13, RrC72_p14, RrC7301_p3, RrC7303_p1, RrC7304_p2,
RrC7308_p1, RrC7310_p1, RrC7312_p1, RrC7317_p2, RrC731_p4, RrC7326_p1, RrC7336_p1, RrC7337_p1, RrC733_p5, RrC7351_p1, RrC7357_p1, RrC736_p1, RrC738_p6, RrC7407_p1, RrC740_p4, RrC7430_p1, RrC7450_p2, RrC7452_p1, RrC745_p4, RrC7463_p3, RrC7467_p2, RrC7472_p2, RrC7482_p1, RrC748_p5, RrC7499_p1,
RrC74_p4, RrC7505_p1, RrC7511_p2, RrC7516_p1, RrC751_p6, RrC7520_p1, RrC7525_p1, RrC7525_p2, RrC7525_p3, RrC7531_p2, RrC7544_p1, RrC7546_p1, RrC754_p5, RrC754_p8, RrC7552_p1, RrC7555_p1, RrC7556_p1, RrC7567_p2, RrC7580_p2, RrC7582_p1, RrC7587_p1, RrC7589_p2, RrC7603_p1, RrC760_p6, RrC7631_p2,
RrC765_p1, RrC765_p5, RrC766_p4, RrC7671_p1, RrC767_p1, RrC768_p3, RrC769_p7, RrC76_p11, RrC7704_p2, RrC7730_p2, RrC774_p4, RrC7765_p2, RrC7765_p3, RrC7770_p2, RrC7770_p3, RrC777_p4, RrC7781_p1, RrC7781_p2, RrC7781_p3, RrC7785_p1, RrC7793_p1, RrC7798_p1, RrC779_p4, RrC77_p11, RrC77_p13,
RrC780_p3, RrC7812_p1, RrC7817_p1, RrC7817_p2, RrC781_p2, RrC781_p5, RrC781_p6, RrC781_p7, RrC7837_p2, RrC783_p2, RrC7852_p4, RrC7857_p1, RrC7858_p1, RrC7884_p1, RrC7886_p1, RrC7899_p1, RrC7901_p1, RrC7904_p1, RrC7913_p1, RrC7918_p1, RrC791_p3, RrC791_p4, RrC7921_p1, RrC7921_p5, RrC792_p8,
RrC7941_p3, RrC7962_p1, RrC7976_p1, RrC797_p2, RrC798_p2, RrC798_p6, RrC7996_p1, RrC7996_p3, RrC7_p13, RrC7_p15, RrC7_p8, RrC7_p9, RrC8000_p1, RrC801_p4, RrC801_p5, RrC801_p6, RrC802_p2, RrC803_p4, RrC804_p6, RrC8051_p2, RrC8051_p3, RrC8057_p2, RrC8063_p1, RrC8065_p2, RrC806_p7,
RrC8075_p2, RrC8080_p1, RrC808_p3, RrC809_p5, RrC80_p14, RrC8102_p1, RrC8129_p2, RrC8150_p2, RrC8168_p2, RrC8191_p2, RrC8205_p1, RrC8230_p1, RrC8231_p1, RrC8231_p3, RrC8233_p1, RrC823_p5, RrC8247_p3, RrC824_p6, RrC8258_p1, RrC825_p4, RrC825_p5, RrC826_p5, RrC8277_p1, RrC8288_p1, RrC8294_p1,
RrC829_p1, RrC82_p3, RrC8307_p1, RrC8307_p2, RrC8311_p1, RrC8323_p2, RrC832_p3, RrC8360_p1, RrC836_p7, RrC83_p11, RrC83_p12, RrC8406_p1, RrC8413_p1, RrC8415_p1, RrC841_p1, RrC841_p3, RrC8427_p2, RrC842_p10, RrC8434_p2, RrC8439_p2, RrC8439_p3, RrC8439_p4, RrC843_p6, RrC845_p1, RrC845_p2,
RrC845_p5, RrC8464_p1, RrC8466_p2, RrC847_p5, RrC8494_p2, RrC84_p1, RrC8517_p1, RrC851_p1, RrC8522_p2, RrC852_p5, RrC8531_p1, RrC8540_p1, RrC8545_p1, RrC8545_p2, RrC854_p4, RrC8554_p1, RrC8561_p2, RrC8574_p1, RrC8581_p2, RrC858_p2, RrC8595_p1, RrC860_p3, RrC8613_p1, RrC862_p3, RrC862_p5,
RrC862_p7, RrC8634_p1, RrC864_p2, RrC8653_p1, RrC8670_p1, RrC8690_p1, RrC86_p8, RrC8736_p1, RrC8736_p2, RrC873_p6, RrC8740_p1, RrC8758_p1, RrC875_p5, RrC8776_p1, RrC8780_p1, RrC8798_p1, RrC87_p16, RrC8805_p2, RrC8813_p2, RrC8815_p2, RrC881_p3, RrC8823_p2, RrC8824_p2, RrC8827_p3, RrC8844_p2,
RrC8877_p3, RrC887_p2, RrC8888_p1, RrC8890_p2, RrC8905_p2, RrC8905_p3, RrC8908_p1, RrC892_p1, RrC892_p5, RrC8948_p1, RrC894_p3, RrC8958_p2, RrC895_p2, RrC8981_p1, RrC8983_p2, RrC8991_p1, RrC8999_p1, RrC89_p5, RrC8_p12, RrC8_p13, RrC9008_p1, RrC901_p1, RrC901_p8, RrC902_p2, RrC902_p3,
RrC9048_p1, RrC9054_p1, RrC905_p6, RrC9067_p2, RrC9085_p2, RrC908_p6, RrC908_p7, RrC909_p3, RrC9120_p2, RrC9124_p2, RrC912_p4, RrC913_p1, RrC914_p3, RrC9164_p2, RrC9169_p1, RrC916_p1, RrC916_p4, RrC917_p1, RrC9188_p1, RrC918_p4, RrC919_p1, RrC919_p3, RrC9201_p2, RrC9212_p2, RrC921_p4,
RrC9233_p4, RrC9234_p1, RrC928_p1, RrC928_p3, RrC9293_p1, RrC929_p1, RrC9301_p2, RrC9312_p1, RrC9317_p1, RrC9328_p2, RrC9350_p1, RrC9350_p2, RrC9362_p1, RrC9365_p1, RrC9368_p2, RrC9389_p1, RrC938_p6, RrC93_p6, RrC9402_p1, RrC9404_p2, RrC9419_p1, RrC9424_p2, RrC9426_p1, RrC9429_p2, RrC9433_p1,
RrC9436_p1, RrC9439_p1, RrC946_p1, RrC9470_p1, RrC9502_p1, RrC9509_p2, RrC950_p1, RrC951_p7, RrC9527_p1, RrC952_p2, RrC953_p3, RrC954_p3, RrC9552_p1, RrC9555_p2, RrC9560_p4, RrC9568_p1, RrC9573_p1, RrC9585_p1, RrC9587_p1, RrC9588_p1, RrC9598_p1, RrC959_p7, RrC9622_p2, RrC962_p5, RrC9631_p1,
RrC9633_p1, RrC9653_p1, RrC9656_p3, RrC965_p4, RrC9682_p2, RrC9694_p1, RrC9711_p2, RrC9719_p1, RrC971_p1, RrC971_p2, RrC9734_p2, RrC9736_p1, RrC973_p5, RrC973_p8, RrC9747_p2, RrC9752_p2, RrC976_p2, RrC9775_p2, RrC9802_p2, RrC9847_p1, RrC9866_p1, RrC987_p5, RrC9883_p1, RrC98_p13, RrC98_p8,
RrC9903_p2, RrC9906_p2, RrC9908_p2, RrC9910_p1, RrC991_p4, RrC993_p4, RrC9947_p2, RrC996_p2, RrC9978_p1, RrC999_p2, RrC99_p4, RrC9_p7

Regulon: RrC333_p4 targets
